Organism: Saccharothrix espanaensis DSM 44229. Proteins placed by automatic annotation (unreviewed entries).

Sub-pathway: L-valine from pyruvate
Step 1 of 4: acetolactate synthase (EC 2.2.1.6). Genes: ilvB3 (BN6_72090, K0KCB8), ilvH (BN6_72080, K0KCY4)
  2 pyruvate + H(+) = (2S)-2-acetolactate + CO2 [RHEA:25249]
Step 2 of 4: ketol-acid reductoisomerase (NADP(+)) (EC 1.1.1.86); ketol-acid reductoisomerase [NAD(P)(+)] (EC 1.1.1.383). Genes: ilvC (BN6_72070, K0KA82)
  (2R)-2,3-dihydroxy-3-methylbutanoate + NADP(+) = (2S)-2-acetolactate + NADPH + H(+) [RHEA:22068]
  (2R,3R)-2,3-dihydroxy-3-methylpentanoate + NADP(+) = (S)-2-ethyl-2-hydroxy-3-oxobutanoate + NADPH + H(+) [RHEA:13493]
Step 3 of 4: dihydroxy-acid dehydratase (EC 4.2.1.9). Genes: ilvD (BN6_72130, K0KCZ3)
  (2R)-2,3-dihydroxy-3-methylbutanoate = 3-methyl-2-oxobutanoate + H2O [RHEA:24809]
  (2R,3R)-2,3-dihydroxy-3-methylpentanoate = (S)-3-methyl-2-oxopentanoate + H2O [RHEA:27694]
Step 4 of 4: branched-chain-amino-acid transaminase (EC 2.6.1.42). Genes: ilvE (BN6_16030, K0JSS1)
  L-leucine + 2-oxoglutarate = 4-methyl-2-oxopentanoate + L-glutamate [RHEA:18321]
  L-isoleucine + 2-oxoglutarate = (S)-3-methyl-2-oxopentanoate + L-glutamate [RHEA:24801]
  L-valine + 2-oxoglutarate = 3-methyl-2-oxobutanoate + L-glutamate [RHEA:24813]
Step 4 of 4: branched-chain-amino-acid transaminase (EC 2.6.1.42). Genes: BN6_47830 (K0K684)
  L-isoleucine + 2-oxoglutarate = (S)-3-methyl-2-oxopentanoate + L-glutamate [RHEA:24801]
  L-valine + 2-oxoglutarate = 3-methyl-2-oxobutanoate + L-glutamate [RHEA:24813]
  L-leucine + 2-oxoglutarate = 4-methyl-2-oxopentanoate + L-glutamate [RHEA:18321]

Pathway: L-valine biosynthesis (amino-acid biosynthesis) in Saccharothrix espanaensis DSM 44229.
